Dioxin degradation - Citrobacter telavivensis
KEGG pathway ctel00621
Organism: Citrobacter telavivensis (Prokaryotes > Bacteria > Enterobacteria > Citrobacter)
Projected from a reference pathway through KEGG orthologs, so not all of it need apply to this organism.
Class: Metabolism > Xenobiotics biodegradation and metabolism

Reactions
  2-Hydroxymuconate <=> gamma-Oxalocrotonate (R03966, EC 5.3.2.6). Catalysed by 4-oxalocrotonate tautomerase: pptA (GBC03_17225).
